2714355.3 (emmamglass/ProbioticsAndWomensHealth): Primary bile acid biosynthesis
Organism: Vescimonas coprocola
4 reactions and 1 gene.
The model file names no subsystems; reactions are grouped by the subsystem or pathway that their identifiers have in BiGG, VMH, KEGG or MetaCyc, so a group may be only a fragment of its pathway.
The model names genes by KEGG entries, such as liv:LIV_2050. These are probably homologs, not this organism's own genes.

1. Glycochenodeoxycholate amidohydrolase (rxn02795_c), EC 3.5.1.24
   Glycochenodeoxycholate + H2O ⇌ Glycine + Chenodiol  (cytosol)
   Genes: liv:LIV_2050

2. Glycocholate amidohydrolase (rxn04068_c), EC 3.5.1.24
   Glycocholate + H2O ⇌ Cholate + Glycine  (cytosol)
   Genes: liv:LIV_2050

3. Taurocholate amidohydrolase (rxn02015_c), EC 3.5.1.24
   Taurocholate + H2O ⇌ Taurine + Cholate  (cytosol)
   Genes: liv:LIV_2050

4. chenodeoxycholoyltaurine amidohydrolase (rxn02796_c), EC 3.5.1.24, 3.5.1.74
   Taurochenodeoxycholate + H2O ⇌ Taurine + Chenodiol  (cytosol)
   Genes: liv:LIV_2050